# Biosynthesis of enediyne antibiotics - Nitratireductor rhodophyticola
KEGG pathway nrh01059
Organism: Nitratireductor rhodophyticola (Prokaryotes > Bacteria > Alphaproteobacteria > Nitratireductor)
Derived from the reference map by orthology, which does not show that the pathway is active here.
Class: Metabolism > Metabolism of terpenoids and polyketides

[Genes]
T8J41_16520: epoxide hydrolase [K21159]
